Organism: Lotus japonicus
Source: MapMan bin assignment (PLAZA 5.0)

Genes assigned to this bin (2):
- Lj2g0008578
- Lj2g0010575

MapMan bin: Protein biosynthesis > organelle machinery > translation elongation > elongation factor (EF-Ts)
Identifier: 17.7.4.2
Parent bin: Protein biosynthesis > organelle machinery > translation elongation
